# Ncoa3
Organism: Mus musculus (translated from human by orthology)
Evidence: text mining, prediction, high-throughput screens or automatic expansion of pathway diagrams; not curated as such by hand
Identifier: O09000
Protein name: Nuclear receptor coactivator 3

Text-mined or predicted regulation:
- Phosphorylation at Ser498 by Gsk3b [REACH, Sparser; PMID 17574025, 25024406]
- Phosphorylation at Ser847 by Tnf [REACH, Sparser; PMID 21141906, 32647362]; Mapkapk5 [Sparser; PMID 32647362]; Gm42878 [Sparser; PMID 32647362]; Mapkapk2 [Sparser; PMID 32647362]